16bestgem Fragilariopsis cylindrus: icosapentaenoate biosynthesis III (8-desaturase, mammals)
Organism: Fragilariopsis cylindrus
3 reactions and 14 genes.

1. RXN-12997
   (2E,11Z,14Z,17Z)-icosatetraenoyl-CoA + NADH + H+ => (11Z,14Z,17Z)-icosatrienoyl-CoA + NAD+  (cytosol)
   Genes: (FRACYDRAFT_186602) or (FRACYDRAFT_184626) or (FRACYDRAFT_180818)

2. RXN-13441
   malonyl-CoA + α-linolenoyl-CoA + H+ => (11Z,14Z,17Z)-3-oxoicosatrienoyl-CoA + CoA + CO2  (cytosol)
   Genes: (FRACYDRAFT_268497 and FRACYDRAFT_182629) or (FRACYDRAFT_213003) or (FRACYDRAFT_273692) or (FRACYDRAFT_177742) or (FRACYDRAFT_241763) or (FRACYDRAFT_160859)

3. RXN-12994
   (11Z,14Z,17Z)-3-oxoicosatrienoyl-CoA + NAD(P)H + H+ => (3R,11Z,14Z,17Z)-3-hydroxyicosatrienoyl-CoA + NAD(P)+  (cytosol)
   Genes: (FRACYDRAFT_262975) or (FRACYDRAFT_143485 and FRACYDRAFT_197157) or (FRACYDRAFT_208887)

Genes: FRACYDRAFT_262975, FRACYDRAFT_143485, FRACYDRAFT_197157, FRACYDRAFT_208887, FRACYDRAFT_186602, FRACYDRAFT_184626, FRACYDRAFT_180818, FRACYDRAFT_268497, FRACYDRAFT_182629, FRACYDRAFT_213003, FRACYDRAFT_273692, FRACYDRAFT_177742, FRACYDRAFT_241763, FRACYDRAFT_160859